Pathway: Cyanoamino acid metabolism - Baudoinia panamericana
KEGG pathway bcom00460
Organism: Baudoinia panamericana (Eukaryotes > Fungi > Ascomycetes > Dothideomycetes)
Derived from the reference map by orthology, which does not show that the pathway is active here.
Only part of this genome's gene assignments is listed here.
Class: Metabolism > Metabolism of other amino acids

## Reactions
* Formamide => Ammonia. Formamide + H2O <=> Formate + Ammonia (R00524, EC 3.5.1.49). Catalysed by formamidase: BAUCODRAFT_34862.
* alpha-Aminopropiononitrile => Alanine. alpha-Aminopropiononitrile + 2 H2O <=> Alanine + Ammonia (R03542, EC 3.5.5.1). Catalysed by nitrilase: BAUCODRAFT_115762, BAUCODRAFT_287107.
* gamma-Amino-gamma-cyanobutanoate => Glutamate. gamma-Amino-gamma-cyanobutanoate + 2 H2O <=> Glutamate + Ammonia (R01887, EC 3.5.5.1). Catalysed by nitrilase: BAUCODRAFT_115762, BAUCODRAFT_287107.
* L-Asparagine => L-Aspartate. L-Asparagine + H2O <=> L-Aspartate + Ammonia (R00485, EC 3.5.1.1). Catalysed by L-asparaginase: BAUCODRAFT_63105.
* 3-Cyano-L-alanine => gamma-Glutamyl-beta-cyanoalanine. 3-Cyano-L-alanine + L-Glutamate <=> gamma-Glutamyl-beta-cyanoalanine + H2O (R03970, EC 2.3.2.2). Catalysed by gamma-glutamyltranspeptidase / glutathione hydrolase: BAUCODRAFT_78475, BAUCODRAFT_79975.
* 3-Aminopropiononitrile => gamma-Glutamyl-beta-aminopropiononitrile. 3-Aminopropiononitrile + L-Glutamate <=> gamma-Glutamyl-beta-aminopropiononitrile + H2O (R03971, EC 2.3.2.2). Catalysed by gamma-glutamyltranspeptidase / glutathione hydrolase: BAUCODRAFT_78475, BAUCODRAFT_79975.
* Dhurrin => (S)-4-Hydroxymandelonitrile. Dhurrin + H2O <=> (S)-4-Hydroxymandelonitrile + beta-D-Glucose (R10035, EC 3.2.1.21). Catalysed by beta-glucosidase: BAUCODRAFT_31067; beta-glucosidase: BAUCODRAFT_148148, BAUCODRAFT_196669, BAUCODRAFT_275245, BAUCODRAFT_62254, BAUCODRAFT_73784, BAUCODRAFT_80284.
* Glycine <=> L-Serine. 5,10-Methylenetetrahydrofolate + Glycine + H2O <=> Tetrahydrofolate + L-Serine (R00945, EC 2.1.2.1). Catalysed by glycine hydroxymethyltransferase: BAUCODRAFT_145600, BAUCODRAFT_148650.
* Prunasin => Mandelonitrile. Prunasin + H2O <=> Mandelonitrile + D-Glucose (R02558, EC 3.2.1.21). Catalysed by beta-glucosidase: BAUCODRAFT_31067; beta-glucosidase: BAUCODRAFT_148148, BAUCODRAFT_196669, BAUCODRAFT_275245, BAUCODRAFT_62254, BAUCODRAFT_73784, BAUCODRAFT_80284.
* Amygdalin => Prunasin. Prunasin + D-Glucose <=> Amygdalin + H2O (R02985, EC 3.2.1.21). Catalysed by beta-glucosidase: BAUCODRAFT_31067; beta-glucosidase: BAUCODRAFT_148148, BAUCODRAFT_196669, BAUCODRAFT_275245, BAUCODRAFT_62254, BAUCODRAFT_73784, BAUCODRAFT_80284.
* Lotaustralin => (2R)-2-Hydroxy-2-methylbutanenitrile. Lotaustralin + H2O <=> (2R)-2-Hydroxy-2-methylbutanenitrile + beta-D-Glucose (R10039, EC 3.2.1.21). Catalysed by beta-glucosidase: BAUCODRAFT_31067; beta-glucosidase: BAUCODRAFT_148148, BAUCODRAFT_196669, BAUCODRAFT_275245, BAUCODRAFT_62254, BAUCODRAFT_73784, BAUCODRAFT_80284.
* Linamarin => Acetone cyanohydrin. Linamarin + H2O <=> Acetone cyanohydrin + beta-D-Glucose (R10040, EC 3.2.1.21). Catalysed by beta-glucosidase: BAUCODRAFT_31067; beta-glucosidase: BAUCODRAFT_148148, BAUCODRAFT_196669, BAUCODRAFT_275245, BAUCODRAFT_62254, BAUCODRAFT_73784, BAUCODRAFT_80284.
